Isopentenyl diphosphate biosynthesis via mevalonate pathway in Methanobrevibacter smithii ATCC 35061

Class: Isoprenoid biosynthesis. Proteins placed by automatic annotation (unreviewed entries).

Sub-pathway: isopentenyl diphosphate from (R)-mevalonate
Step 1 of 3: mevalonate kinase (EC 2.7.1.36). Genes: mvk (Msm_1439, A5UN66)
  (R)-mevalonate + ATP = (R)-5-phosphomevalonate + ADP + H(+) [RHEA:17065]
